Taurine and hypotaurine metabolism in Anoxybacillus flavithermus (strain DSM 21510 / WK1)
Subsystem of Path2Models BMID000000141714, a genome-scale metabolic model of Anoxybacillus flavithermus (strain DSM 21510 / WK1). It holds 4 reactions and 12 genes.
The model assigns no subsystems; reactions are grouped by the KEGG pathway of their KEGG reaction, so a group may be only a fragment of its pathway. Arrows are two-way because the pipeline did not curate directions.

reaction | equation | compartment | EC | gene rule | PMID
L-Alanine:NAD+ oxidoreductase (deaminating) | H2O + L-alanine zwitterion + NAD(+) <-> H(+) + NADH(2-) + NH4(+) + pyruvate | intracellular | 1.4.1.1 | ald or MetaCyc_GHEO_2878_MONOMER | -
L-glutamate:NAD+ oxidoreductase (deaminating) | H2O + NAD(+) + L-glutamate <-> H(+) + NADH(2-) + NH4(+) + 2-oxoglutarate | intracellular | 1.4.1.2, 1.4.1.3, 1.4.1.4 | AFLV_RS05725 or AFLV_RS02105 or AFLV_RS06040 or gltB or AFLV_RS06605 or MetaCyc_GHEO_1143_MONOMER | -
acetyl-CoA:phosphate acetyltransferase | CoA + acetyl phosphate(2-) <-> acetyl-CoA(4-) + phosphate | intracellular | 2.3.1.8 | pta or MetaCyc_GHEO_2849_MONOMER | -
ATP:acetate phosphotransferase | acetyl phosphate(2-) + ADP <-> acetate + ATP | intracellular | 2.7.2.1, 2.7.2.15 | AFLV_RS02805 or MetaCyc_GHEO_555_MONOMER | -

Genes: ald, MetaCyc_GHEO_2878_MONOMER, AFLV_RS05725, AFLV_RS02105, AFLV_RS06040, gltB, AFLV_RS06605, MetaCyc_GHEO_1143_MONOMER, pta, MetaCyc_GHEO_2849_MONOMER, AFLV_RS02805, MetaCyc_GHEO_555_MONOMER